Fatty acid degradation - Mycolicibacterium boenickei
KEGG pathway mbok00071
Organism: Mycolicibacterium boenickei (Prokaryotes > Bacteria > Actinomycetota > Mycolicibacterium)
The steps and any description are KEGG's general ones. This genome's genes are matched to them by orthology.
Class: Metabolism > Lipid metabolism

beta-Oxidation (module M00087, complete in this genome):
Step 1: Palmitoyl-CoA => trans-Hexadec-2-enoyl-CoA. Palmitoyl-CoA + FAD <=> trans-Hexadec-2-enoyl-CoA + FADH2 (R01279, EC 1.3.3.6, 1.3.8.7, 1.3.8.8). Catalysed by acyl-CoA oxidase: MBOE_34970; acyl-CoA dehydrogenase: MBOE_13090, MBOE_16590, MBOE_19780, MBOE_23940, MBOE_23980, MBOE_24670, MBOE_31530, MBOE_31570, MBOE_31650, MBOE_35310, acd_1 (MBOE_50510), MBOE_54180, MBOE_54420, MBOE_55080, acd_2 (MBOE_58950), MBOE_59480; long-chain-acyl-CoA dehydrogenase: MBOE_27620, fadE20 (MBOE_48550).
Step 2: trans-Hexadec-2-enoyl-CoA <=> (S)-3-Hydroxyhexadecanoyl-CoA. (S)-3-Hydroxyhexadecanoyl-CoA <=> trans-Hexadec-2-enoyl-CoA + H2O (R04738, EC 4.2.1.17). Catalysed by enoyl-CoA hydratase: MBOE_26770, MBOE_32640, MBOE_45090, MBOE_52110; 3-hydroxyacyl-CoA dehydrogenase / enoyl-CoA hydratase / 3-hydroxybutyryl-CoA epimerase: MBOE_21990, MBOE_57950.
Step 3: (S)-3-Hydroxyhexadecanoyl-CoA <=> 3-Oxopalmitoyl-CoA. (S)-3-Hydroxyhexadecanoyl-CoA + NAD+ <=> 3-Oxopalmitoyl-CoA + NADH + H+ (R04737, EC 1.1.1.35). Catalysed by 3-hydroxyacyl-CoA dehydrogenase / enoyl-CoA hydratase / 3-hydroxybutyryl-CoA epimerase: MBOE_21990, MBOE_57950.
Step 4: 3-Oxopalmitoyl-CoA <=> Tetradecanoyl-CoA + Acetyl-CoA. Tetradecanoyl-CoA + Acetyl-CoA <=> CoA + 3-Oxopalmitoyl-CoA (R03991, EC 2.3.1.16). Catalysed by acetyl-CoA acyltransferase: atoB (MBOE_31180), MBOE_04330, MBOE_04580, ltp1 (MBOE_26620), MBOE_27600, MBOE_31560, MBOE_46460, MBOE_49330.
Step 5: Tetradecanoyl-CoA => trans-Tetradec-2-enoyl-CoA. Tetradecanoyl-CoA + FAD <=> trans-Tetradec-2-enoyl-CoA + FADH2 (R03990, EC 1.3.3.6, 1.3.8.7, 1.3.8.8). Catalysed by acyl-CoA oxidase: MBOE_34970; acyl-CoA dehydrogenase: MBOE_13090, MBOE_16590, MBOE_19780, MBOE_23940, MBOE_23980, MBOE_24670, MBOE_31530, MBOE_31570, MBOE_31650, MBOE_35310, acd_1, MBOE_54180, MBOE_54420, MBOE_55080, acd_2, MBOE_59480; long-chain-acyl-CoA dehydrogenase: MBOE_27620, fadE20.
Step 6: trans-Tetradec-2-enoyl-CoA <=> (S)-3-Hydroxytetradecanoyl-CoA. (S)-3-Hydroxytetradecanoyl-CoA <=> trans-Tetradec-2-enoyl-CoA + H2O (R04740, EC 4.2.1.17). Catalysed by enoyl-CoA hydratase: MBOE_26770, MBOE_32640, MBOE_45090, MBOE_52110; 3-hydroxyacyl-CoA dehydrogenase / enoyl-CoA hydratase / 3-hydroxybutyryl-CoA epimerase: MBOE_21990, MBOE_57950.
Step 7: (S)-3-Hydroxytetradecanoyl-CoA <=> 3-Oxotetradecanoyl-CoA. (S)-3-Hydroxytetradecanoyl-CoA + NAD+ <=> 3-Oxotetradecanoyl-CoA + NADH (R04739, EC 1.1.1.35). Catalysed by 3-hydroxyacyl-CoA dehydrogenase / enoyl-CoA hydratase / 3-hydroxybutyryl-CoA epimerase: MBOE_21990, MBOE_57950.
Step 8: 3-Oxotetradecanoyl-CoA <=> Lauroyl-CoA + Acetyl-CoA. Lauroyl-CoA + Acetyl-CoA <=> CoA + 3-Oxotetradecanoyl-CoA (R03858, EC 2.3.1.16). Catalysed by acetyl-CoA acyltransferase: atoB, MBOE_04330, MBOE_04580, ltp1, MBOE_27600, MBOE_31560, MBOE_46460, MBOE_49330.
Step 9: Lauroyl-CoA => 2-trans-Dodecenoyl-CoA. Lauroyl-CoA + FAD <=> 2-trans-Dodecenoyl-CoA + FADH2 (R03857, EC 1.3.3.6, 1.3.8.7, 1.3.8.8). Catalysed by acyl-CoA oxidase: MBOE_34970; acyl-CoA dehydrogenase: MBOE_13090, MBOE_16590, MBOE_19780, MBOE_23940, MBOE_23980, MBOE_24670, MBOE_31530, MBOE_31570, MBOE_31650, MBOE_35310, acd_1, MBOE_54180, MBOE_54420, MBOE_55080, acd_2, MBOE_59480; long-chain-acyl-CoA dehydrogenase: MBOE_27620, fadE20.
Step 10: 2-trans-Dodecenoyl-CoA <=> (S)-3-Hydroxydodecanoyl-CoA. (S)-3-Hydroxydodecanoyl-CoA <=> 2-trans-Dodecenoyl-CoA + H2O (R04170, EC 4.2.1.17). Catalysed by enoyl-CoA hydratase: MBOE_26770, MBOE_32640, MBOE_45090, MBOE_52110; 3-hydroxyacyl-CoA dehydrogenase / enoyl-CoA hydratase / 3-hydroxybutyryl-CoA epimerase: MBOE_21990, MBOE_57950.
Step 11: (S)-3-Hydroxydodecanoyl-CoA <=> 3-Oxododecanoyl-CoA. (S)-3-Hydroxydodecanoyl-CoA + NAD+ <=> 3-Oxododecanoyl-CoA + NADH + H+ (R04741, EC 1.1.1.35). Catalysed by 3-hydroxyacyl-CoA dehydrogenase / enoyl-CoA hydratase / 3-hydroxybutyryl-CoA epimerase: MBOE_21990, MBOE_57950.
Step 12: 3-Oxododecanoyl-CoA <=> Decanoyl-CoA + Acetyl-CoA. Decanoyl-CoA + Acetyl-CoA <=> CoA + 3-Oxododecanoyl-CoA (R04742, EC 2.3.1.16). Catalysed by acetyl-CoA acyltransferase: atoB, MBOE_04330, MBOE_04580, ltp1, MBOE_27600, MBOE_31560, MBOE_46460, MBOE_49330.
Step 13: Decanoyl-CoA => trans-Dec-2-enoyl-CoA. Decanoyl-CoA + FAD <=> trans-Dec-2-enoyl-CoA + FADH2 (R04754, EC 1.3.3.6, 1.3.8.7, 1.3.8.8). Catalysed by acyl-CoA oxidase: MBOE_34970; acyl-CoA dehydrogenase: MBOE_13090, MBOE_16590, MBOE_19780, MBOE_23940, MBOE_23980, MBOE_24670, MBOE_31530, MBOE_31570, MBOE_31650, MBOE_35310, acd_1, MBOE_54180, MBOE_54420, MBOE_55080, acd_2, MBOE_59480; long-chain-acyl-CoA dehydrogenase: MBOE_27620, fadE20.
Step 14: trans-Dec-2-enoyl-CoA <=> (S)-Hydroxydecanoyl-CoA. (S)-Hydroxydecanoyl-CoA <=> trans-Dec-2-enoyl-CoA + H2O (R04744, EC 4.2.1.17). Catalysed by enoyl-CoA hydratase: MBOE_26770, MBOE_32640, MBOE_45090, MBOE_52110; 3-hydroxyacyl-CoA dehydrogenase / enoyl-CoA hydratase / 3-hydroxybutyryl-CoA epimerase: MBOE_21990, MBOE_57950.
Step 15: (S)-Hydroxydecanoyl-CoA <=> 3-Oxodecanoyl-CoA. Reaction R04743. No gene is listed for this step.
Step 16: 3-Oxodecanoyl-CoA <=> Octanoyl-CoA + Acetyl-CoA. Octanoyl-CoA + Acetyl-CoA <=> CoA + 3-Oxodecanoyl-CoA (R03778, EC 2.3.1.16). Catalysed by acetyl-CoA acyltransferase: atoB, MBOE_04330, MBOE_04580, ltp1, MBOE_27600, MBOE_31560, MBOE_46460, MBOE_49330.
Step 17: Octanoyl-CoA => trans-Oct-2-enoyl-CoA. Octanoyl-CoA + FAD <=> trans-Oct-2-enoyl-CoA + FADH2 (R03777, EC 1.3.3.6, 1.3.8.7, 1.3.8.8). Catalysed by acyl-CoA oxidase: MBOE_34970; acyl-CoA dehydrogenase: MBOE_13090, MBOE_16590, MBOE_19780, MBOE_23940, MBOE_23980, MBOE_24670, MBOE_31530, MBOE_31570, MBOE_31650, MBOE_35310, acd_1, MBOE_54180, MBOE_54420, MBOE_55080, acd_2, MBOE_59480; long-chain-acyl-CoA dehydrogenase: MBOE_27620, fadE20.
Step 18: trans-Oct-2-enoyl-CoA <=> (S)-3-Hydroxyoctanoyl-CoA. (S)-3-Hydroxyoctanoyl-CoA <=> trans-Oct-2-enoyl-CoA + H2O (R04746, EC 4.2.1.17). Catalysed by enoyl-CoA hydratase: MBOE_26770, MBOE_32640, MBOE_45090, MBOE_52110; 3-hydroxyacyl-CoA dehydrogenase / enoyl-CoA hydratase / 3-hydroxybutyryl-CoA epimerase: MBOE_21990, MBOE_57950.
Step 19: (S)-3-Hydroxyoctanoyl-CoA <=> 3-Oxooctanoyl-CoA. (S)-3-Hydroxyoctanoyl-CoA + NAD+ <=> 3-Oxooctanoyl-CoA + NADH + H+ (R04745, EC 1.1.1.35). Catalysed by 3-hydroxyacyl-CoA dehydrogenase / enoyl-CoA hydratase / 3-hydroxybutyryl-CoA epimerase: MBOE_21990, MBOE_57950.
Step 20: 3-Oxooctanoyl-CoA <=> Hexanoyl-CoA + Acetyl-CoA. Hexanoyl-CoA + Acetyl-CoA <=> CoA + 3-Oxooctanoyl-CoA (R04747, EC 2.3.1.16). Catalysed by acetyl-CoA acyltransferase: atoB, MBOE_04330, MBOE_04580, ltp1, MBOE_27600, MBOE_31560, MBOE_46460, MBOE_49330.
Step 21: Hexanoyl-CoA => trans-Hex-2-enoyl-CoA. Hexanoyl-CoA + FAD <=> trans-Hex-2-enoyl-CoA + FADH2 (R04751, EC 1.3.3.6, 1.3.8.7, 1.3.8.8). Catalysed by acyl-CoA oxidase: MBOE_34970; acyl-CoA dehydrogenase: MBOE_13090, MBOE_16590, MBOE_19780, MBOE_23940, MBOE_23980, MBOE_24670, MBOE_31530, MBOE_31570, MBOE_31650, MBOE_35310, acd_1, MBOE_54180, MBOE_54420, MBOE_55080, acd_2, MBOE_59480; long-chain-acyl-CoA dehydrogenase: MBOE_27620, fadE20.
Step 22: trans-Hex-2-enoyl-CoA <=> (S)-Hydroxyhexanoyl-CoA. (S)-Hydroxyhexanoyl-CoA <=> trans-Hex-2-enoyl-CoA + H2O (R04749, EC 4.2.1.17). Catalysed by enoyl-CoA hydratase: MBOE_26770, MBOE_32640, MBOE_45090, MBOE_52110; 3-hydroxyacyl-CoA dehydrogenase / enoyl-CoA hydratase / 3-hydroxybutyryl-CoA epimerase: MBOE_21990, MBOE_57950.
Step 23: (S)-Hydroxyhexanoyl-CoA <=> 3-Oxohexanoyl-CoA. (S)-Hydroxyhexanoyl-CoA + NAD+ <=> 3-Oxohexanoyl-CoA + NADH + H+ (R04748, EC 1.1.1.35). Catalysed by 3-hydroxyacyl-CoA dehydrogenase / enoyl-CoA hydratase / 3-hydroxybutyryl-CoA epimerase: MBOE_21990, MBOE_57950.
Step 24: 3-Oxohexanoyl-CoA <=> Butanoyl-CoA + Acetyl-CoA. Acetyl-CoA + Butanoyl-CoA <=> CoA + 3-Oxohexanoyl-CoA (R01177, EC 2.3.1.16, 2.3.1.9). Catalysed by acetyl-CoA C-acetyltransferase: MBOE_03770, MBOE_15500, MBOE_21980, MBOE_23460, MBOE_24300, MBOE_26810, MBOE_30540, atoB, MBOE_37600, MBOE_40800, MBOE_53060, MBOE_53190, MBOE_57960, MBOE_59140, MBOE_59440, MBOE_04330, MBOE_04580; acetyl-CoA acyltransferase: atoB, MBOE_04330, MBOE_04580, ltp1, MBOE_27600, MBOE_31560, MBOE_46460, MBOE_49330.
Step 25: Butanoyl-CoA => Crotonoyl-CoA. Butanoyl-CoA + FAD <=> FADH2 + Crotonoyl-CoA (R01175, EC 1.3.3.6, 1.3.8.7). Catalysed by acyl-CoA oxidase: MBOE_34970; acyl-CoA dehydrogenase: MBOE_13090, MBOE_16590, MBOE_19780, MBOE_23940, MBOE_23980, MBOE_24670, MBOE_31530, MBOE_31570, MBOE_31650, MBOE_35310, acd_1, MBOE_54180, MBOE_54420, MBOE_55080, acd_2, MBOE_59480.
Step 26: Crotonoyl-CoA <=> (S)-3-Hydroxybutanoyl-CoA. (S)-3-Hydroxybutanoyl-CoA <=> Crotonoyl-CoA + H2O (R03026, EC 4.2.1.17). Catalysed by enoyl-CoA hydratase: MBOE_26770, MBOE_32640, MBOE_45090, MBOE_52110; 3-hydroxyacyl-CoA dehydrogenase / enoyl-CoA hydratase / 3-hydroxybutyryl-CoA epimerase: MBOE_21990, MBOE_57950.
Step 27: (S)-3-Hydroxybutanoyl-CoA <=> Acetoacetyl-CoA. (S)-3-Hydroxybutanoyl-CoA + NAD+ <=> Acetoacetyl-CoA + NADH + H+ (R01975, EC 1.1.1.35). Catalysed by 3-hydroxyacyl-CoA dehydrogenase / enoyl-CoA hydratase / 3-hydroxybutyryl-CoA epimerase: MBOE_21990, MBOE_57950.
Step 28: Acetoacetyl-CoA <=> Acetyl-CoA. 2 Acetyl-CoA <=> CoA + Acetoacetyl-CoA (R00238, EC 2.3.1.16, 2.3.1.9). Catalysed by acetyl-CoA C-acetyltransferase: MBOE_03770, MBOE_15500, MBOE_21980, MBOE_23460, MBOE_24300, MBOE_26810, MBOE_30540, atoB, MBOE_37600, MBOE_40800, MBOE_53060, MBOE_53190, MBOE_57960, MBOE_59140, MBOE_59440, MBOE_04330, MBOE_04580; acetyl-CoA acyltransferase: atoB, MBOE_04330, MBOE_04580, ltp1, MBOE_27600, MBOE_31560, MBOE_46460, MBOE_49330.

Further reactions:
Hexadecanoic acid <=> Palmitoyl-CoA. ATP + Hexadecanoic acid + CoA <=> AMP + Palmitoyl-CoA + Diphosphate (R01280, EC 6.2.1.3). Catalysed by long-chain-fatty-acid---CoA ligase: MBOE_09090, MBOE_36780, MBOE_53230.
(S)-3-Hydroxybutanoyl-CoA <=> (R)-3-Hydroxybutanoyl-CoA (R03276, EC 5.1.2.3). Catalysed by 3-hydroxyacyl-CoA dehydrogenase / enoyl-CoA hydratase / 3-hydroxybutyryl-CoA epimerase: MBOE_21990, MBOE_57950.
Acyl-carrier protein + Long-chain fatty acid <=> Long-chain acyl-[acyl-carrier protein]. ATP + Long-chain fatty acid + Acyl-carrier protein <=> AMP + Diphosphate + Long-chain acyl-[acyl-carrier protein] (R01406, EC 6.2.1.20). Catalysed by long-chain-fatty-acid--[acyl-carrier-protein] ligase: mbtM (MBOE_32970), MBOE_53780.
Glutaryl-CoA => Crotonoyl-CoA. Glutaryl-CoA + FAD <=> FADH2 + Crotonoyl-CoA + CO2 (R02487, EC 1.3.8.6). Catalysed by glutaryl-CoA dehydrogenase: MBOE_50710, MBOE_60510.
Primary alcohol <=> Aldehyde. Primary alcohol + NAD+ <=> Aldehyde + NADH + H+ (R00623, EC 1.1.1.1). Catalysed by alcohol dehydrogenase: MBOE_54640; S-(hydroxymethyl)glutathione dehydrogenase / alcohol dehydrogenase: MBOE_13820, MBOE_20890; alcohol dehydrogenase, propanol-preferring: MBOE_40750, MBOE_54640.
Aldehyde <=> Fatty acid. Aldehyde + NAD+ + H2O <=> Fatty acid + NADH + H+ (R00631, EC 1.2.1.3). Catalysed by aldehyde dehydrogenase (NAD+): MBOE_14970, MBOE_15170, MBOE_19810, MBOE_20960, MBOE_25020, MBOE_27430, MBOE_31950, MBOE_32050, MBOE_37590, MBOE_50230, MBOE_52910, MBOE_58510, MBOE_59370.
Fatty acid => omega-Hydroxy fatty acid. Fatty acid + Oxygen + 2 Reduced rubredoxin + 2 H+ <=> omega-Hydroxy fatty acid + 2 Oxidized rubredoxin + H2O (R01347, EC 1.14.15.3). Catalysed by alkane 1-monooxygenase: MBOE_55880.
Fatty acid => alpha-Hydroxy fatty acid. [Reduced NADPH---hemoprotein reductase] + Fatty acid + Oxygen <=> alpha-Hydroxy fatty acid + [Oxidized NADPH---hemoprotein reductase] + H2O (R04121, EC 1.14.14.1). Catalysed by cytochrome P450 / NADPH-cytochrome P450 reductase: MBOE_27830.
Oxidized rubredoxin => Reduced rubredoxin. 2 Reduced rubredoxin + NAD+ + H+ <=> 2 Oxidized rubredoxin + NADH (R02000, EC 1.18.1.3). Catalysed by 3-phenylpropionate/trans-cinnamate dioxygenase ferredoxin reductase component: MBOE_40830.
Reduced rubredoxin + Alkane => Primary alcohol + Oxidized rubredoxin. Alkane + 2 Reduced rubredoxin + Oxygen + 2 H+ <=> 2 Oxidized rubredoxin + Primary alcohol + H2O (R02281, EC 1.14.15.3). Catalysed by alkane 1-monooxygenase: MBOE_55880.

Modules complete in this genome:
beta-Oxidation, acyl-CoA synthesis (M00086)
beta-Oxidation (M00087)
